Serine biosynthesis in Tetragenococcus halophilus NBRC 12172

Genome GCF_000283615.1 (Bacilli); 3 of 4 orthologous groups present.

- SerA, Phosphoglycerate dehydrogenase (COG0111; EC 1.1.1.95): TEH_RS07805 (WP_014124978.1, 317 aa)
- SerC, Phosphoserine aminotransferase (COG1932; EC 2.6.1.52): TEH_RS01480 (WP_014123701.1, 361 aa)
- GlyA, Glycine/serine hydroxymethyltransferase (COG0112; EC 2.1.2.1): TEH_RS00820 (WP_014123563.1, 413 aa)
Not found in this genome: SerB (COG0560)
